# Steroid hormone biosynthesis - Marmota marmota marmota (Alpine marmot) (part 1 of 2)
KEGG pathway mmma00140
Organism: Marmota marmota marmota (Alpine marmot) (Eukaryotes > Animals > Mammals > Rodents)
Projected from a reference pathway through KEGG orthologs, so not all of it need apply to this organism.
Class: Metabolism > Lipid metabolism

Steroid hormones derived from cholesterol are a class of biologically active compounds in vertebrates. The cholesterol side-chain cleavage enzyme CYP11A1 catalyzes conversion of cholesterol, a C27 compound, to the first C21 steroid, pregnenolone, which is converted by a bifunctional enzyme complex to the gestagen hormone, progesterone. Pregnenolone and progesterone are the starting materials for the three groups of steroids: C21 steroids of glucocorticoids and mineralocorticoids, C19 steroids of androgens, and C18 steroids of estrogens. (i) Progesterone is converted by hydroxylations at carbons 21 and 11 to corticosterone, which is further modified by hydroxylation and oxydoreduction at carbon 18 to yield aldosterone, a mineralcorticoid. Cortisol, the main glucocorticoid, is formed from 17alpha-hydroxyprogesterone with 11-deoxycortisol as an intermediate. (ii) Male hormone testosterone is formed from pregnenolone by two pathways, delta5 pathway via dehydroepiandrosterone and delta4 pathway via androstenedione. The enzyme CYP17A1 is responsible for the 17,20 lyase and 17alpha-hydroxylase activities in respective pathways. (iii) Female hormones estrone and estradiol are formed from testosterone and 4-androstene-3,17-dione by oxidative removal of the C19 methyl group and subsequent aromatization of ring A. In addition to these three groups, recent studies show that there is another group, termed neurosteroids, synthesized in the brain rather than the peripheral endocrine gland.

C19-Steroid hormone biosynthesis (androgen backdoor pathway), pregnenolone => androsterone => dihydrotestosterone (module M00977, complete in this genome):
Step 1: Pregnenolone => 17alpha-Hydroxypregnenolone. Pregnenolone + [Reduced NADPH---hemoprotein reductase] + Oxygen <=> 17alpha-Hydroxypregnenolone + [Oxidized NADPH---hemoprotein reductase] + H2O (R03783, EC 1.14.14.19). Catalysed by steroid 17alpha-monooxygenase / 17alpha-hydroxyprogesterone deacetylase: 107149847.
Step 2: 17alpha-Hydroxypregnenolone <=> 17alpha-Hydroxyprogesterone. 17alpha-Hydroxypregnenolone + NAD+ <=> 17alpha-Hydroxyprogesterone + NADH + H+ (R03327, EC 1.1.1.145, 5.3.3.1). Catalysed by 3beta-hydroxy-Delta5-steroid dehydrogenase / steroid Delta-isomerase: Hao2 (107156205), 107156207, 107156209.
Step 3: 17alpha-Hydroxyprogesterone => 5alpha-Pregnan-17alpha-ol-3,20-dione. 5alpha-Pregnan-17alpha-ol-3,20-dione + NADP+ <=> 17alpha-Hydroxyprogesterone + NADPH + H+ (R13215, EC 1.3.1.22). Catalysed by 3-oxo-5-alpha-steroid 4-dehydrogenase 1: Srd5a1 (107146313).
Step 4: 5alpha-Pregnan-17alpha-ol-3,20-dione => 5alpha-Pregnane-3alpha,17alpha-diol-20-one. 5alpha-Pregnan-17alpha-ol-3,20-dione + NADH + H+ <=> 5alpha-Pregnane-3alpha,17alpha-diol-20-one + NAD+ (R13216, EC 1.1.1.357). Catalysed by 3alpha-hydroxysteroid 3-dehydrogenase / chlordecone reductase: 107150202. Alternatively: 5alpha-Pregnan-17alpha-ol-3,20-dione + NADPH + H+ <=> 5alpha-Pregnane-3alpha,17alpha-diol-20-one + NADP+ (R13217, EC 1.1.1.357). Catalysed by 3alpha-hydroxysteroid 3-dehydrogenase / chlordecone reductase: 107150202.
Step 5: 5alpha-Pregnane-3alpha,17alpha-diol-20-one => Androsterone. 5alpha-Pregnane-3alpha,17alpha-diol-20-one + [Reduced NADPH---hemoprotein reductase] + Oxygen <=> Androsterone + Acetate + [Oxidized NADPH---hemoprotein reductase] + H2O (R13218, EC 1.14.14.32). Catalysed by steroid 17alpha-monooxygenase / 17alpha-hydroxyprogesterone deacetylase: 107149847.
Step 6: Androsterone => Androstan-3alpha,17beta-diol. Androstan-3alpha,17beta-diol + NAD+ <=> Androsterone + NADH + H+ (R13039, EC 1.1.1.-). Catalysed by hydroxysteroid 17beta dehydrogenase 11: 107135677, 107153605. Alternatively: Androsterone + NADPH + H+ <=> Androstan-3alpha,17beta-diol + NADP+ (R13219, EC 1.1.1.64). Catalysed by testosterone 17beta-dehydrogenase (NADP+): Hsd17b3 (107157642).
Step 7: Androstan-3alpha,17beta-diol => Dihydrotestosterone. Androstan-3alpha,17beta-diol + NADP+ <=> Dihydrotestosterone + NADPH + H+ (R08963, EC 1.1.1.357, 1.1.1.50). Catalysed by 3alpha-hydroxysteroid 3-dehydrogenase / chlordecone reductase: 107150202.

Steroid hormone biosynthesis, cholesterol => pregnenolone => progesterone (module M00107, complete in this genome):
Step 1: Cholesterol => 20alpha-Hydroxycholesterol. Cholesterol + Oxygen + 2 H+ + 2 Reduced adrenal ferredoxin <=> 20alpha-Hydroxycholesterol + H2O + 2 Oxidized adrenal ferredoxin (R01454, EC 1.14.15.6). Catalysed by cholesterol monooxygenase (side-chain-cleaving): 107137576.
Step 2: 20alpha-Hydroxycholesterol => 20alpha,22beta-Dihydroxycholesterol. 20alpha-Hydroxycholesterol + Oxygen + 2 Reduced adrenal ferredoxin + 2 H+ <=> 20alpha,22beta-Dihydroxycholesterol + H2O + 2 Oxidized adrenal ferredoxin (R04854, EC 1.14.15.6). Catalysed by cholesterol monooxygenase (side-chain-cleaving): 107137576.
Step 3: From the substrate of step 1: Cholesterol => 22(R)-Hydroxycholesterol. Cholesterol + Oxygen + 2 Reduced adrenal ferredoxin + 2 H+ <=> 22(R)-Hydroxycholesterol + H2O + 2 Oxidized adrenal ferredoxin (R02723, EC 1.14.15.6). Catalysed by cholesterol monooxygenase (side-chain-cleaving): 107137576.
Step 4: 22(R)-Hydroxycholesterol => 20alpha,22beta-Dihydroxycholesterol. 22(R)-Hydroxycholesterol + Oxygen + 2 Reduced adrenal ferredoxin + 2 H+ <=> 20alpha,22beta-Dihydroxycholesterol + H2O + 2 Oxidized adrenal ferredoxin (R04855, EC 1.14.15.6). Catalysed by cholesterol monooxygenase (side-chain-cleaving): 107137576.
Step 5: 20alpha,22beta-Dihydroxycholesterol => Pregnenolone. 20alpha,22beta-Dihydroxycholesterol + Oxygen + 2 Reduced adrenal ferredoxin + 2 H+ <=> 4-Methylpentanal + Pregnenolone + 2 H2O + 2 Oxidized adrenal ferredoxin (R03933, EC 1.14.15.6). Catalysed by cholesterol monooxygenase (side-chain-cleaving): 107137576.
Step 6: Pregnenolone <=> Progesterone. Pregnenolone + NAD+ <=> Progesterone + NADH + H+ (R02216, EC 1.1.1.145, 5.3.3.1). Catalysed by 3beta-hydroxy-Delta5-steroid dehydrogenase / steroid Delta-isomerase: Hao2, 107156207, 107156209.

C19/C18-Steroid hormone biosynthesis, pregnenolone => androstenedione => estrone (module M00110, complete in this genome):
Step 1: Pregnenolone => 17alpha-Hydroxypregnenolone. Reaction R03783 (107149847), as in step 1 of module M00977.
Step 2: 17alpha-Hydroxypregnenolone => Dehydroepiandrosterone. 17alpha-Hydroxypregnenolone + [Reduced NADPH---hemoprotein reductase] + Oxygen <=> Dehydroepiandrosterone + Acetate + [Oxidized NADPH---hemoprotein reductase] + H2O (R08517, EC 1.14.14.32). Catalysed by steroid 17alpha-monooxygenase / 17alpha-hydroxyprogesterone deacetylase: 107149847.
Step 3: Dehydroepiandrosterone => Androstenedione. Dehydroepiandrosterone + NAD+ <=> Androstenedione + NADH + H+ (R01837, EC 1.1.1.145, 5.3.3.1). Catalysed by 3beta-hydroxy-Delta5-steroid dehydrogenase / steroid Delta-isomerase: Hao2, 107156207, 107156209.
Step 4: Androstenedione => 19-Hydroxyandrost-4-ene-3,17-dione. Androstenedione + [Reduced NADPH---hemoprotein reductase] + Oxygen <=> 19-Hydroxyandrost-4-ene-3,17-dione + [Oxidized NADPH---hemoprotein reductase] + H2O (R01840, EC 1.14.14.14). Catalysed by aromatase: 107138103.
Step 5: 19-Hydroxyandrost-4-ene-3,17-dione => 19-Oxoandrost-4-ene-3,17-dione. 19-Hydroxyandrost-4-ene-3,17-dione + [Reduced NADPH---hemoprotein reductase] + Oxygen <=> 19-Oxoandrost-4-ene-3,17-dione + [Oxidized NADPH---hemoprotein reductase] + 2 H2O (R04759, EC 1.14.14.14). Catalysed by aromatase: 107138103.
Step 6: 19-Oxoandrost-4-ene-3,17-dione => Estrone. 19-Oxoandrost-4-ene-3,17-dione + Oxygen + [Reduced NADPH---hemoprotein reductase] <=> Estrone + Formate + [Oxidized NADPH---hemoprotein reductase] + H2O (R02351, EC 1.14.14.14). Catalysed by aromatase: 107138103.

C19-Steroid hormone biosynthesis, pregnenolone => testosterone => dihydrotestosterone (module M00976, complete in this genome):
Step 1: Pregnenolone => 17alpha-Hydroxypregnenolone. Reaction R03783 (107149847), as in step 1 of module M00977.
Step 2: 17alpha-Hydroxypregnenolone => Dehydroepiandrosterone. Reaction R08517 (107149847), as in step 2 of module M00110.
Step 3: Dehydroepiandrosterone => Androstenedione. Reaction R01837 (Hao2, 107156207, 107156209), as in step 3 of module M00110.
Step 4: Androstenedione <=> Testosterone. Testosterone + NAD+ <=> Androstenedione + NADH + H+ (R01836, EC 1.1.1.239). Catalysed by 17beta-estradiol 17-dehydrogenase / 3alpha(17beta)-hydroxysteroid dehydrogenase (NAD+): Hsd17b2 (107150866); 17beta-estradiol 17-dehydrogenase / 3alpha(17beta)-hydroxysteroid dehydrogenase (NAD+) / 3-oxoacyl-[acyl-carrier protein] reductase alpha subunit: Hsd17b8 (107143797). Alternatively: Testosterone + NADP+ <=> Androstenedione + NADPH + H+ (R01838, EC 1.1.1.64). Catalysed by testosterone 17beta-dehydrogenase (NADP+): Hsd17b3.
Step 5: Testosterone => Dihydrotestosterone. Dihydrotestosterone + NADP+ <=> Testosterone + NADPH + H+ (R02497, EC 1.3.1.22). Catalysed by 3-oxo-5-alpha-steroid 4-dehydrogenase 1: Srd5a1; 3-oxo-5-alpha-steroid 4-dehydrogenase 2: Srd5a2 (107137134); 3-oxo-5-alpha-steroid 4-dehydrogenase 3 / polyprenol reductase: Srd5a3 (107138961).

C21-Steroid hormone biosynthesis, progesterone => cortisol/cortisone (module M00109, complete in this genome):
Step 1: Progesterone => 17alpha-Hydroxyprogesterone. Progesterone + [Reduced NADPH---hemoprotein reductase] + Oxygen <=> 17alpha-Hydroxyprogesterone + [Oxidized NADPH---hemoprotein reductase] + H2O (R02211, EC 1.14.14.19). Catalysed by steroid 17alpha-monooxygenase / 17alpha-hydroxyprogesterone deacetylase: 107149847.
Step 2: 17alpha-Hydroxyprogesterone => 11-Deoxycortisol. 17alpha-Hydroxyprogesterone + [Reduced NADPH---hemoprotein reductase] + Oxygen <=> 11-Deoxycortisol + [Oxidized NADPH---hemoprotein reductase] + H2O (R03326, EC 1.14.14.16). Catalysed by steroid 21-monooxygenase: 107143752.
Step 3: 11-Deoxycortisol => Cortisol. 11-Deoxycortisol + 2 Reduced ferredoxin + Oxygen + 2 H+ <=> Cortisol + 2 Oxidized ferredoxin + H2O (R02843, EC 1.14.15.4). Catalysed by steroid 11beta-monooxygenase: 107142805, 107143071.
Step 4: Cortisol => Cortisone. Cortisol + NAD+ <=> Cortisone + NADH + H+ (R02834, EC 1.1.1.-). Catalysed by corticosteroid 11-beta-dehydrogenase isozyme 2: Hsd11b2 (107150989). Alternatively: Cortisol + NADP+ <=> Cortisone + NADPH + H+ (R02836, EC 1.1.1.146). Catalysed by corticosteroid 11-beta-dehydrogenase isozyme 1: Hsd11b1 (107140585), Hsd11b1l (107157305).

C21-Steroid hormone biosynthesis, progesterone => corticosterone/aldosterone (module M00108, partly present):
Step 1: Progesterone => 11-Deoxycorticosterone. Progesterone + [Reduced NADPH---hemoprotein reductase] + Oxygen <=> 11-Deoxycorticosterone + [Oxidized NADPH---hemoprotein reductase] + H2O (R02213, EC 1.14.14.16). Catalysed by steroid 21-monooxygenase: 107143752.
Step 2: 11-Deoxycorticosterone => Corticosterone. 11-Deoxycorticosterone + 2 Reduced ferredoxin + Oxygen + 2 H+ <=> Corticosterone + 2 Oxidized ferredoxin + H2O (R03851, EC 1.14.15.4). Catalysed by steroid 11beta-monooxygenase: 107142805, 107143071.
Step 3: Corticosterone => 18-Hydroxycorticosterone. Reaction R03262. No gene is listed for this step.
Step 4: 18-Hydroxycorticosterone => Aldosterone. Reaction R03263. No gene is listed for this step.

Further reactions:
Pregnenolone => 21-Hydroxypregnenolone. Pregnenolone + [Reduced NADPH---hemoprotein reductase] + Oxygen <=> 21-Hydroxypregnenolone + [Oxidized NADPH---hemoprotein reductase] + H2O (R03784, EC 1.14.14.16). Catalysed by steroid 21-monooxygenase: 107143752.
21-Hydroxypregnenolone => 11-Deoxycorticosterone. 21-Hydroxypregnenolone + NAD+ <=> 11-Deoxycorticosterone + NADH + H+ (R04163, EC 1.1.1.145, 5.3.3.1). Catalysed by 3beta-hydroxy-Delta5-steroid dehydrogenase / steroid Delta-isomerase: Hao2, 107156207, 107156209.
11-Deoxycorticosterone => 5alpha-Dihydrodeoxycorticosterone. 11-Deoxycorticosterone + NADPH + H+ <=> 5alpha-Dihydrodeoxycorticosterone + NADP+ (R08954, EC 1.3.1.22). Catalysed by 3-oxo-5-alpha-steroid 4-dehydrogenase 1: Srd5a1; 3-oxo-5-alpha-steroid 4-dehydrogenase 2: Srd5a2; 3-oxo-5-alpha-steroid 4-dehydrogenase 3 / polyprenol reductase: Srd5a3.
Pregnenolone => 3beta-Hydroxypregn-5-en-20-one sulfate. Pregnenolone + Sulfate <=> 3beta-Hydroxypregn-5-en-20-one sulfate + H2O (R08942, EC 3.1.6.2). Catalysed by steryl-sulfatase: Sts (107158749).
Pregnenolone => 7alpha-Hydroxypregnenolone. Pregnenolone + NADPH + H+ + Oxygen <=> 7alpha-Hydroxypregnenolone + NADP+ + H2O (R08943, EC 1.14.14.29). Catalysed by 25/26-hydroxycholesterol 7alpha-hydroxylase: 107142426.
Pregnenolone => 3beta-Hydroxypregn-5-en-20-one sulfate. Pregnenolone + 3'-Phosphoadenylyl sulfate <=> 3beta-Hydroxypregn-5-en-20-one sulfate + Adenosine 3',5'-bisphosphate (R08978, EC 2.8.2.2). Catalysed by alcohol sulfotransferase: Sult2b1 (107151573).
17alpha-Hydroxypregnenolone => 17alpha,21-Dihydroxypregnenolone. 17alpha-Hydroxypregnenolone + [Reduced NADPH---hemoprotein reductase] + Oxygen <=> 17alpha,21-Dihydroxypregnenolone + [Oxidized NADPH---hemoprotein reductase] + H2O (R04675, EC 1.14.14.16). Catalysed by steroid 21-monooxygenase: 107143752.
17alpha,21-Dihydroxypregnenolone => 11-Deoxycortisol. 11-Deoxycortisol + H+ + NADH <=> 17alpha,21-Dihydroxypregnenolone + NAD+ (R04849, EC 1.1.1.145, 5.3.3.1). Catalysed by 3beta-hydroxy-Delta5-steroid dehydrogenase / steroid Delta-isomerase: Hao2, 107156207, 107156209.
17alpha,21-Dihydroxypregnenolone => 11beta,17alpha,21-Trihydroxypregnenolone. 17alpha,21-Dihydroxypregnenolone + 2 Reduced ferredoxin + Oxygen + 2 H+ <=> 11beta,17alpha,21-Trihydroxypregnenolone + 2 Oxidized ferredoxin + H2O (R04850, EC 1.14.15.4). Catalysed by steroid 11beta-monooxygenase: 107142805, 107143071.
11beta,17alpha,21-Trihydroxypregnenolone => Cortisol. Cortisol + H+ + NADH <=> 11beta,17alpha,21-Trihydroxypregnenolone + NAD+ (R02840, EC 1.1.1.145, 5.3.3.1). Catalysed by 3beta-hydroxy-Delta5-steroid dehydrogenase / steroid Delta-isomerase: Hao2, 107156207, 107156209.
Cortisol => Dihydrocortisol. Dihydrocortisol + NADP+ <=> Cortisol + NADPH + H+ (R02841, EC 1.3.1.3). Catalysed by 3-oxo-5-beta-steroid 4-dehydrogenase: Akr1d1 (107149020).
Dihydrocortisol => Urocortisol. Urocortisol + NAD+ <=> Dihydrocortisol + NADH + H+ (R04832, EC 1.1.1.50). Catalysed by 3alpha-hydroxysteroid 3-dehydrogenase / chlordecone reductase: 107150202.
Dihydrocortisol => Urocortisol. Urocortisol + NADP+ <=> Dihydrocortisol + NADPH + H+ (R04833, EC 1.1.1.50). Catalysed by 3alpha-hydroxysteroid 3-dehydrogenase / chlordecone reductase: 107150202.
11beta-Hydroxyandrost-4-ene-3,17-dione => Adrenosterone. 11beta-Hydroxyandrost-4-ene-3,17-dione + NADP+ <=> Adrenosterone + NADPH + H+ (R04758, EC 1.1.1.146). Catalysed by corticosteroid 11-beta-dehydrogenase isozyme 1: Hsd11b1, Hsd11b1l.
11beta-Hydroxyandrost-4-ene-3,17-dione => 11beta,17beta-Dihydroxy-4-androsten-3-one. 11beta,17beta-Dihydroxy-4-androsten-3-one + NAD+ <=> 11beta-Hydroxyandrost-4-ene-3,17-dione + NADH + H+ (R08945, EC 1.1.1.62). Catalysed by 17beta-estradiol 17-dehydrogenase: Hsd17b1 (107150567); 17beta-estradiol 17-dehydrogenase / very-long-chain 3-oxoacyl-CoA reductase: Hsd17b12 (107135771); 17beta-estradiol 17-dehydrogenase / 3alpha(17beta)-hydroxysteroid dehydrogenase (NAD+): Hsd17b2; 17beta-estradiol 17-dehydrogenase / 3alpha(17beta)-hydroxysteroid dehydrogenase (NAD+) / 3-oxoacyl-[acyl-carrier protein] reductase alpha subunit: Hsd17b8; 17beta-estradiol 17-dehydrogenase / 3beta-hydroxysteroid 3-dehydrogenase: Hsd17b7 (107147446).
11beta-Hydroxyandrost-4-ene-3,17-dione => 11beta,17beta-Dihydroxy-4-androsten-3-one. 11beta,17beta-Dihydroxy-4-androsten-3-one + NADP+ <=> 11beta-Hydroxyandrost-4-ene-3,17-dione + NADPH + H+ (R08980, EC 1.1.1.62). Catalysed by 17beta-estradiol 17-dehydrogenase: Hsd17b1; 17beta-estradiol 17-dehydrogenase / very-long-chain 3-oxoacyl-CoA reductase: Hsd17b12; 17beta-estradiol 17-dehydrogenase / 3alpha(17beta)-hydroxysteroid dehydrogenase (NAD+): Hsd17b2; 17beta-estradiol 17-dehydrogenase / 3alpha(17beta)-hydroxysteroid dehydrogenase (NAD+) / 3-oxoacyl-[acyl-carrier protein] reductase alpha subunit: Hsd17b8; 17beta-estradiol 17-dehydrogenase / 3beta-hydroxysteroid 3-dehydrogenase: Hsd17b7.
17alpha-Hydroxyprogesterone => 17alpha,20alpha-Dihydroxypregn-4-en-3-one. 17alpha,20alpha-Dihydroxypregn-4-en-3-one + NADP+ <=> 17alpha-Hydroxyprogesterone + NADPH + H+ (R03325, EC 1.1.1.149). Catalysed by 20alpha/3alpha-hydroxysteroid dehydrogenase / dihydrodiol dehydrogenase: 107150203, 107134068.
17alpha-Hydroxyprogesterone => 21-Deoxycortisol. 17alpha-Hydroxyprogesterone + 2 Reduced ferredoxin + Oxygen + 2 H+ <=> 21-Deoxycortisol + 2 Oxidized ferredoxin + H2O (R03329, EC 1.14.15.4). Catalysed by steroid 11beta-monooxygenase: 107142805, 107143071.
21-Deoxycortisol => Cortisol. 21-Deoxycortisol + [Reduced NADPH---hemoprotein reductase] + Oxygen <=> Cortisol + [Oxidized NADPH---hemoprotein reductase] + H2O (R02838, EC 1.14.14.16). Catalysed by steroid 21-monooxygenase: 107143752.
21-Deoxycortisol => 11beta-Hydroxyandrost-4-ene-3,17-dione. 21-Deoxycortisol + [Reduced NADPH---hemoprotein reductase] + Oxygen <=> 11beta-Hydroxyandrost-4-ene-3,17-dione + Acetate + [Oxidized NADPH---hemoprotein reductase] + H2O (R13460, EC 1.14.14.32). Catalysed by steroid 17alpha-monooxygenase / 17alpha-hydroxyprogesterone deacetylase: 107149847.
17alpha-Hydroxyprogesterone => Androstenedione. 17alpha-Hydroxyprogesterone + [Reduced NADPH---hemoprotein reductase] + Oxygen <=> Androstenedione + Acetate + [Oxidized NADPH---hemoprotein reductase] + H2O (R08518, EC 1.14.14.32). Catalysed by steroid 17alpha-monooxygenase / 17alpha-hydroxyprogesterone deacetylase: 107149847.
Androstenedione => 5beta-Androstane-3,17-dione. 5beta-Androstane-3,17-dione + NADP+ <=> H+ + NADPH + Androstenedione (R01835, EC 1.3.1.3). Catalysed by 3-oxo-5-beta-steroid 4-dehydrogenase: Akr1d1.
5beta-Androstane-3,17-dione => Etiocholanolone. Etiocholanolone + NAD+ <=> 5beta-Androstane-3,17-dione + NADH + H+ (R04309, EC 1.1.1.50). Catalysed by 3alpha-hydroxysteroid 3-dehydrogenase / chlordecone reductase: 107150202.
Etiocholanolone => Etiocholan-3alpha-ol-17-one 3-glucuronide. Etiocholanolone + UDP-glucuronate <=> Etiocholan-3alpha-ol-17-one 3-glucuronide + UDP (R04352, EC 2.4.1.17). Catalysed by glucuronosyltransferase: 107138814, 107138816, 107138818, 107139268, 107139272, 107133871, 107134958, 107138815, 107158795, 107158800, 107139271, 107139270.
5beta-Androstane-3,17-dione => Etiocholanolone. Etiocholanolone + NADP+ <=> 5beta-Androstane-3,17-dione + NADPH + H+ (R04310, EC 1.1.1.50). Catalysed by 3alpha-hydroxysteroid 3-dehydrogenase / chlordecone reductase: 107150202.
Androstenedione => 11beta-Hydroxyandrost-4-ene-3,17-dione. 2 Reduced adrenal ferredoxin + Androstenedione + Oxygen + 2 H+ <=> 11beta-Hydroxyandrost-4-ene-3,17-dione + 2 Oxidized adrenal ferredoxin + H2O (R02725, EC 1.14.15.4). Catalysed by steroid 11beta-monooxygenase: 107142805, 107143071.
Androstenedione => 5alpha-Androstane-3,17-dione. 5alpha-Androstane-3,17-dione + NADP+ <=> Androstenedione + NADPH + H+ (R10242, EC 1.3.1.22). Catalysed by 3-oxo-5-alpha-steroid 4-dehydrogenase 1: Srd5a1; 3-oxo-5-alpha-steroid 4-dehydrogenase 2: Srd5a2; 3-oxo-5-alpha-steroid 4-dehydrogenase 3 / polyprenol reductase: Srd5a3.
5alpha-Androstane-3,17-dione => Androsterone. Androsterone + NAD+ <=> 5alpha-Androstane-3,17-dione + NADH + H+ (R02476, EC 1.1.1.357, 1.1.1.50). Catalysed by 3alpha-hydroxysteroid 3-dehydrogenase / chlordecone reductase: 107150202.
Androsterone => Androsterone glucuronide. Androsterone + UDP-glucuronate <=> Androsterone glucuronide + UDP (R02478, EC 2.4.1.17). Catalysed by glucuronosyltransferase: 107138814, 107138816, 107138818, 107139268, 107139272, 107133871, 107134958, 107138815, 107158795, 107158800, 107139271, 107139270.
5alpha-Androstane-3,17-dione => Androsterone. Androsterone + NADP+ <=> 5alpha-Androstane-3,17-dione + NADPH + H+ (R02477, EC 1.1.1.357, 1.1.1.50). Catalysed by 3alpha-hydroxysteroid 3-dehydrogenase / chlordecone reductase: 107150202.
5alpha-Androstane-3,17-dione => Dihydrotestosterone. 5alpha-Androstane-3,17-dione + NADPH + H+ <=> Dihydrotestosterone + NADP+ (R13220, EC 1.1.1.64). Catalysed by testosterone 17beta-dehydrogenase (NADP+): Hsd17b3.
Cholesterol => Cholesterol sulfate. Cholesterol + Sulfate <=> Cholesterol sulfate + H2O (R08941, EC 3.1.6.2). Catalysed by steryl-sulfatase: Sts.
Cholesterol => Cholesterol sulfate. Cholesterol + 3'-Phosphoadenylyl sulfate <=> Cholesterol sulfate + Adenosine 3',5'-bisphosphate (R08977, EC 2.8.2.2). Catalysed by alcohol sulfotransferase: Sult2b1.
20alpha-Hydroxycholesterol => 17alpha,20alpha-Dihydroxycholesterol. 20alpha-Hydroxycholesterol + [Reduced NADPH---hemoprotein reductase] + Oxygen <=> 17alpha,20alpha-Dihydroxycholesterol + [Oxidized NADPH---hemoprotein reductase] + H2O (R04853, EC 1.14.14.19). Catalysed by steroid 17alpha-monooxygenase / 17alpha-hydroxyprogesterone deacetylase: 107149847.
17alpha,20alpha-Dihydroxycholesterol => 4-Methylpentanal + 17alpha-Hydroxypregnenolone. 17alpha,20alpha-Dihydroxycholesterol + 2 Oxygen + 4 H+ + 4 Reduced adrenal ferredoxin <=> 17alpha-Hydroxypregnenolone + 4-Methylpentanal + 3 H2O + 4 Oxidized adrenal ferredoxin (R04676, EC 1.14.15.6). Catalysed by cholesterol monooxygenase (side-chain-cleaving): 107137576.
Progesterone => 20alpha-Hydroxy-4-pregnen-3-one. 20alpha-Hydroxy-4-pregnen-3-one + NAD+ <=> Progesterone + NADH + H+ (R02207, EC 1.1.1.149). Catalysed by 20alpha/3alpha-hydroxysteroid dehydrogenase / dihydrodiol dehydrogenase: 107150203, 107134068.
